Pathway: Pentose phosphate pathway - Magallana angulata (Portugese oyster)
KEGG pathway canu00030
Organism: Magallana angulata (Portugese oyster) (Eukaryotes > Animals > other Protostomes > Mollusks)
The steps and any description are KEGG's general ones. This genome's genes are matched to them by orthology.
Class: Metabolism > Carbohydrate metabolism

Pentose phosphate pathway (Pentose phosphate cycle) (module M00004, complete in this genome)
1) beta-D-Glucose 6-phosphate => D-Glucono-1,5-lactone 6-phosphate. beta-D-Glucose 6-phosphate + NADP+ <=> D-Glucono-1,5-lactone 6-phosphate + NADPH + H+ (R02736, EC 1.1.1.363, 1.1.1.49). Catalysed by glucose-6-phosphate 1-dehydrogenase: 128169150; hexose-6-phosphate dehydrogenase: 128193168. Alternatively: beta-D-Glucose 6-phosphate + NAD+ <=> D-Glucono-1,5-lactone 6-phosphate + NADH + H+ (R10907, EC 1.1.1.363). Catalysed by glucose-6-phosphate 1-dehydrogenase: 128169150.
2) D-Glucono-1,5-lactone 6-phosphate => 6-Phospho-D-gluconate. D-Glucono-1,5-lactone 6-phosphate + H2O <=> 6-Phospho-D-gluconate (R02035, EC 3.1.1.31). Catalysed by 6-phosphogluconolactonase: 128156424; hexose-6-phosphate dehydrogenase: 128193168.
3) 6-Phospho-D-gluconate => D-Ribulose 5-phosphate. 6-Phospho-D-gluconate + NADP+ <=> D-Ribulose 5-phosphate + CO2 + NADPH + H+ (R01528, EC 1.1.1.44). Catalysed by 6-phosphogluconate dehydrogenase: 128190005. Alternatively: 6-Phospho-D-gluconate + NAD+ <=> D-Ribulose 5-phosphate + CO2 + NADH + H+ (R10221, EC 1.1.1.343). Catalysed by 6-phosphogluconate dehydrogenase: 128190005.
4) D-Ribulose 5-phosphate <=> D-Xylulose 5-phosphate (R01529, EC 5.1.3.1). Catalysed by ribulose-phosphate 3-epimerase: 128185020.
5) From the product of step 3: D-Ribulose 5-phosphate <=> D-Ribose 5-phosphate. D-Ribose 5-phosphate <=> D-Ribulose 5-phosphate (R01056, EC 5.3.1.6). Catalysed by ribose 5-phosphate isomerase A: 128191212.
6) D-Ribose 5-phosphate + D-Xylulose 5-phosphate <=> Sedoheptulose 7-phosphate + D-Glyceraldehyde 3-phosphate. Sedoheptulose 7-phosphate + D-Glyceraldehyde 3-phosphate <=> D-Ribose 5-phosphate + D-Xylulose 5-phosphate (R01641, EC 2.2.1.1). Catalysed by transketolase: 128159552.
7) Sedoheptulose 7-phosphate + D-Glyceraldehyde 3-phosphate <=> D-Erythrose 4-phosphate + D-Fructose 6-phosphate (R08575, EC 2.2.1.2). Catalysed by transaldolase: 128184524.
8) D-Erythrose 4-phosphate + D-Xylulose 5-phosphate <=> D-Fructose 6-phosphate + D-Glyceraldehyde 3-phosphate. D-Fructose 6-phosphate + D-Glyceraldehyde 3-phosphate <=> D-Erythrose 4-phosphate + D-Xylulose 5-phosphate (R01067, EC 2.2.1.1). Catalysed by transketolase: 128159552.
9) D-Fructose 6-phosphate <=> alpha-D-Glucose 6-phosphate. alpha-D-Glucose 6-phosphate <=> D-Fructose 6-phosphate (R13199, EC 5.3.1.9). Catalysed by glucose-6-phosphate isomerase: 128188543.
10) alpha-D-Glucose 6-phosphate <=> beta-D-Glucose 6-phosphate (R02739, EC 5.3.1.9). Catalysed by glucose-6-phosphate isomerase: 128188543.

Further reactions
- D-Fructose 6-phosphate => D-Fructose 1,6-bisphosphate. ATP + D-Fructose 6-phosphate <=> ADP + D-Fructose 1,6-bisphosphate (R00756, EC 2.7.1.11). Catalysed by 6-phosphofructokinase 1: 128163475.
- D-Fructose 1,6-bisphosphate <=> D-Glyceraldehyde 3-phosphate. D-Fructose 1,6-bisphosphate <=> Glycerone phosphate + D-Glyceraldehyde 3-phosphate (R01068, EC 4.1.2.13). Catalysed by fructose-bisphosphate aldolase, class I: 128190362, 128188148.
- D-Ribose 5-phosphate <=> 5-Phospho-alpha-D-ribose 1-diphosphate. ATP + D-Ribose 5-phosphate <=> AMP + 5-Phospho-alpha-D-ribose 1-diphosphate (R01049, EC 2.7.6.1). Catalysed by ribose-phosphate pyrophosphokinase: 128156007.
- D-Fructose 1,6-bisphosphate => D-Fructose 6-phosphate. D-Fructose 1,6-bisphosphate + H2O <=> D-Fructose 6-phosphate + Orthophosphate (R00762, EC 3.1.3.11). Catalysed by fructose-1,6-bisphosphatase I: 128177987.
- alpha-D-Glucose 6-phosphate <=> beta-D-Fructose 6-phosphate (R02740, EC 5.3.1.9). Catalysed by glucose-6-phosphate isomerase: 128188543.
- D-Gluconic acid => 6-Phospho-D-gluconate. ATP + D-Gluconic acid <=> ADP + 6-Phospho-D-gluconate (R01737, EC 2.7.1.12). Catalysed by gluconokinase: 128176600.
- D-Glycerate => 2-Phospho-D-glycerate. D-Glycerate + ATP <=> 2-Phospho-D-glycerate + ADP (R08572, EC 2.7.1.165). Catalysed by glycerate 2-kinase: 128159378.
- D-Glucono-1,5-lactone => D-Gluconic acid. D-Glucono-1,5-lactone + H2O <=> D-Gluconic acid (R01519, EC 3.1.1.17). Catalysed by gluconolactonase: 128164456, 128166736, 128166737, 128166741, 128166747, 128166902.
- D-Ribose <=> D-Ribose 5-phosphate. ATP + D-Ribose <=> ADP + D-Ribose 5-phosphate (R01051, EC 2.7.1.15). Catalysed by ribokinase: 128176291.
- alpha-D-Ribose 1-phosphate <=> D-Ribose 5-phosphate (R01057, EC 5.4.2.2, 5.4.2.7). Catalysed by phosphoglucomutase: 128164892, 128165405; phosphoglucomutase / phosphopentomutase: 128192879.
- Sedoheptulose => Sedoheptulose 7-phosphate. ATP + Sedoheptulose <=> ADP + Sedoheptulose 7-phosphate (R01844, EC 2.7.1.14). Catalysed by sedoheptulokinase: 128188255.
- 2-Deoxy-D-ribose 1-phosphate <=> 2-Deoxy-D-ribose 5-phosphate (R02749, EC 5.4.2.7). Catalysed by phosphoglucomutase / phosphopentomutase: 128192879.
- 2-Deoxy-D-ribose 5-phosphate <=> D-Glyceraldehyde 3-phosphate. 2-Deoxy-D-ribose 5-phosphate <=> D-Glyceraldehyde 3-phosphate + Acetaldehyde (R01066, EC 4.1.2.4). Catalysed by deoxyribose-phosphate aldolase: 128176181.
- Deoxyribose <=> 2-Deoxy-D-ribose 5-phosphate. 2-Deoxy-D-ribose 5-phosphate + ADP <=> Deoxyribose + ATP (R02750, EC 2.7.1.15). Catalysed by ribokinase: 128176291.

Modules complete in this genome
- Pentose phosphate pathway (Pentose phosphate cycle) (M00004)
- PRPP biosynthesis, ribose-5P => PRPP (M00005)
- Pentose phosphate pathway, oxidative phase, glucose-6P => ribulose-5P (M00006)
- Pentose phosphate pathway, non-oxidative phase, fructose-6P => ribose-5P (M00007)
